Pathway: Arginine biosynthesis - Candidatus Pantoea carbekii US
KEGG pathway pck00220
Organism: Candidatus Pantoea carbekii US (Prokaryotes > Bacteria > Enterobacteria > Pantoea)
The steps and any description are KEGG's general ones. This genome's genes are matched to them by orthology.
Class: Metabolism > Amino acid metabolism

Arginine biosynthesis, ornithine => arginine (module M00844, complete in this genome)
(1) Carbamoyl phosphate + L-Ornithine => L-Citrulline. Carbamoyl phosphate + L-Ornithine <=> Orthophosphate + L-Citrulline (R01398, EC 2.1.3.3). Catalysed by ornithine carbamoyltransferase: BMSBPS_0013.
(2) L-Citrulline + L-Aspartate => N-(L-Arginino)succinate. ATP + L-Citrulline + L-Aspartate <=> AMP + Diphosphate + N-(L-Arginino)succinate (R01954, EC 6.3.4.5). Catalysed by argininosuccinate synthase: BMSBPS_0580.
(3) N-(L-Arginino)succinate => L-Arginine + Fumarate. N-(L-Arginino)succinate <=> Fumarate + L-Arginine (R01086, EC 4.3.2.1). Catalysed by argininosuccinate lyase: BMSBPS_0581.

Arginine biosynthesis, glutamate => acetylcitrulline => arginine (module M00845, partly present)
(1) L-Glutamate => N-Acetyl-L-glutamate. Acetyl-CoA + L-Glutamate <=> CoA + N-Acetyl-L-glutamate (R00259, EC 2.3.1.1). Catalysed by amino-acid N-acetyltransferase: BMSBPS_0620.
(2) N-Acetyl-L-glutamate => N-Acetyl-L-glutamate 5-phosphate. ATP + N-Acetyl-L-glutamate <=> ADP + N-Acetyl-L-glutamate 5-phosphate (R02649, EC 2.7.2.8). Catalysed by acetylglutamate kinase: BMSBPS_0579.
(3) N-Acetyl-L-glutamate 5-phosphate => N-Acetyl-L-glutamate 5-semialdehyde. N-Acetyl-L-glutamate 5-semialdehyde + Orthophosphate + NADP+ <=> N-Acetyl-L-glutamate 5-phosphate + NADPH + H+ (R03443, EC 1.2.1.38). Catalysed by N-acetyl-gamma-glutamyl-phosphate reductase: BMSBPS_0578.
(4) N-Acetyl-L-glutamate 5-semialdehyde => N-Acetylornithine. Reaction R02283. No gene is listed for this step.
(5) N-Acetylornithine + Carbamoyl phosphate => N-Acetyl-L-citrulline. Reaction R07245. No gene is listed for this step.
(6) N-Acetyl-L-citrulline => L-Citrulline. N-Acetyl-L-citrulline + H2O <=> Acetate + L-Citrulline (R09107, EC 3.5.1.16). Catalysed by acetylornithine deacetylase: BMSBPS_0577.
(7) L-Citrulline + L-Aspartate => N-(L-Arginino)succinate. Reaction R01954 (BMSBPS_0580), as in step 2 of module M00844.
(8) N-(L-Arginino)succinate => L-Arginine + Fumarate. Reaction R01086 (BMSBPS_0581), as in step 3 of module M00844.

Ornithine-ammonia cycle (module M00978, partly present)
(1) Ammonia => L-Glutamine. ATP + L-Glutamate + Ammonia <=> ADP + Orthophosphate + L-Glutamine (R00253, EC 6.3.1.2). Catalysed by glutamine synthetase: BMSBPS_0541.
(2) L-Glutamine => Carbamoyl phosphate. 2 ATP + L-Glutamine + HCO3- + H2O <=> 2 ADP + Orthophosphate + L-Glutamate + Carbamoyl phosphate (R00575, EC 6.3.5.5). Catalysed by carbamoyl-phosphate synthase large subunit: BMSBPS_0122; carbamoyl-phosphate synthase small subunit: BMSBPS_0123.
(3) Carbamoyl phosphate => L-Citrulline. Reaction R01398 (BMSBPS_0013), as in step 1 of module M00844.
(4) L-Citrulline => N-(L-Arginino)succinate. Reaction R01954 (BMSBPS_0580), as in step 2 of module M00844.
(5) N-(L-Arginino)succinate => L-Arginine. Reaction R01086 (BMSBPS_0581), as in step 3 of module M00844.
(6) L-Arginine => CO2 + Ammonia. Reaction R13308. No gene is listed for this step.

Further reactions
* N-Acetylornithine => L-Ornithine. N-Acetylornithine + H2O <=> Acetate + L-Ornithine (R00669, EC 3.5.1.16). Catalysed by acetylornithine deacetylase: BMSBPS_0577.
* L-Glutamate <=> Ammonia. L-Glutamate + NAD+ + H2O <=> 2-Oxoglutarate + Ammonia + NADH + H+ (R00243, EC 1.4.1.3). Catalysed by glutamate dehydrogenase (NAD(P)+): gdhA (BMSBPS_p0006).
* L-Glutamate <=> Ammonia. L-Glutamate + NADP+ + H2O <=> 2-Oxoglutarate + Ammonia + NADPH + H+ (R00248, EC 1.4.1.3). Catalysed by glutamate dehydrogenase (NAD(P)+): gdhA.
* L-Glutamine => Ammonia. L-Glutamine + H2O <=> L-Glutamate + Ammonia (R00256, EC 6.3.5.5). Catalysed by carbamoyl-phosphate synthase large subunit: BMSBPS_0122; carbamoyl-phosphate synthase small subunit: BMSBPS_0123.
* 2-Oxoglutarate => L-Glutamate. L-Aspartate + 2-Oxoglutarate <=> Oxaloacetate + L-Glutamate (R00355, EC 2.6.1.1). Catalysed by aspartate aminotransferase: BMSBPS_0344.

Modules complete in this genome
* Arginine biosynthesis, ornithine => arginine (M00844)
